A KEGG organism pathway
Organism: Rahnella victoriana (Prokaryotes > Bacteria > Enterobacteria > Rahnella)
The steps and any description are KEGG's general ones. This genome's genes are matched to them by orthology.

[Reaction sequence 1]
Step 1: alpha-D-Glucose => alpha-D-Glucose 6-phosphate. ATP + alpha-D-Glucose <=> ADP + alpha-D-Glucose 6-phosphate (R01786, EC 2.7.1.2). Catalysed by glucokinase: glk (J9880_13495).
Step 2: alpha-D-Glucose 6-phosphate <=> D-Fructose 6-phosphate (R13199, EC 5.3.1.9). Catalysed by glucose-6-phosphate isomerase: pgi (J9880_05960).
Step 3: D-Fructose 6-phosphate => D-Fructose 1,6-bisphosphate. ATP + D-Fructose 6-phosphate <=> ADP + D-Fructose 1,6-bisphosphate (R00756, EC 2.7.1.11). Catalysed by 6-phosphofructokinase 1: pfkA (J9880_07190).
Step 4: D-Fructose 1,6-bisphosphate <=> Glycerone phosphate + D-Glyceraldehyde 3-phosphate (R01068, EC 4.1.2.13). Catalysed by fructose-bisphosphate aldolase, class II: fbaA (J9880_03235); fructose-bisphosphate aldolase, class I: fbaB (J9880_22210).
Step 5: Glycerone phosphate <=> D-Glyceraldehyde 3-phosphate. D-Glyceraldehyde 3-phosphate <=> Glycerone phosphate (R01015, EC 5.3.1.1). Catalysed by triosephosphate isomerase (TIM): tpiA (J9880_07180).
Step 6: D-Glyceraldehyde 3-phosphate <=> 3-Phospho-D-glyceroyl phosphate. D-Glyceraldehyde 3-phosphate + Orthophosphate + NAD+ <=> 3-Phospho-D-glyceroyl phosphate + NADH + H+ (R01061, EC 1.2.1.12). Catalysed by glyceraldehyde 3-phosphate dehydrogenase (phosphorylating): gap (J9880_18355), gapA (J9880_19240).
Step 7: 3-Phospho-D-glyceroyl phosphate <=> 3-Phospho-D-glycerate. ATP + 3-Phospho-D-glycerate <=> ADP + 3-Phospho-D-glyceroyl phosphate (R01512, EC 2.7.2.3). Catalysed by phosphoglycerate kinase: pgk (J9880_03240).
Step 8: 3-Phospho-D-glycerate <=> 2-Phospho-D-glycerate. 2-Phospho-D-glycerate <=> 3-Phospho-D-glycerate (R01518, EC 5.4.2.11, 5.4.2.12). Catalysed by 2,3-bisphosphoglycerate-dependent phosphoglycerate mutase: gpmA (J9880_01290); 2,3-bisphosphoglycerate-independent phosphoglycerate mutase: gpmM (J9880_07240); 2,3-bisphosphoglycerate-dependent phosphoglycerate mutase: gpmB (J9880_04520).
Step 9: 2-Phospho-D-glycerate <=> Phosphoenolpyruvate. 2-Phospho-D-glycerate <=> Phosphoenolpyruvate + H2O (R00658, EC 4.2.1.11). Catalysed by enolase 1/2/3: eno (J9880_10860).
Step 10: Phosphoenolpyruvate => Pyruvate. ATP + Pyruvate <=> ADP + Phosphoenolpyruvate (R00200, EC 2.7.1.40). Catalysed by pyruvate kinase: pyk (J9880_19420), pykF (J9880_20830).

[Reaction sequence 2]
Step 1: Oxaloacetate => Phosphoenolpyruvate. ATP + Oxaloacetate <=> ADP + Phosphoenolpyruvate + CO2 (R00341, EC 4.1.1.49). Catalysed by phosphoenolpyruvate carboxykinase (ATP): pckA (J9880_09035).
Step 2: Phosphoenolpyruvate <=> 2-Phospho-D-glycerate. Reaction R00658 (eno), as in step 9 of reaction sequence 1.
Step 3: 2-Phospho-D-glycerate <=> 3-Phospho-D-glycerate. Reaction R01518 (gpmA, gpmM, gpmB), as in step 8 of reaction sequence 1.
Step 4: 3-Phospho-D-glycerate <=> 3-Phospho-D-glyceroyl phosphate. Reaction R01512 (pgk), as in step 7 of reaction sequence 1.
Step 5: 3-Phospho-D-glyceroyl phosphate <=> D-Glyceraldehyde 3-phosphate. Reaction R01061 (gap, gapA), as in step 6 of reaction sequence 1.
Step 6: D-Glyceraldehyde 3-phosphate <=> Glycerone phosphate. Reaction R01015 (tpiA), as in step 5 of reaction sequence 1.
Step 7: Glycerone phosphate + D-Glyceraldehyde 3-phosphate <=> D-Fructose 1,6-bisphosphate. Reaction R01068 (fbaA, fbaB), as in step 4 of reaction sequence 1.
Step 8: D-Fructose 1,6-bisphosphate => D-Fructose 6-phosphate. D-Fructose 1,6-bisphosphate + H2O <=> D-Fructose 6-phosphate + Orthophosphate (R00762, EC 3.1.3.11). Catalysed by fructose-1,6-bisphosphatase II: glpX (J9880_07155), glpX (J9880_07925); fructose-1,6-bisphosphatase I: fbp (J9880_10065).

[Reaction sequence 3]
Step 1: Pyruvate + Thiamin diphosphate => 2-(alpha-Hydroxyethyl)thiamine diphosphate. Pyruvate + Thiamin diphosphate <=> 2-(alpha-Hydroxyethyl)thiamine diphosphate + CO2 (R00014, EC 1.2.4.1). Catalysed by pyruvate dehydrogenase E1 component: aceE (J9880_04045).
Step 2: 2-(alpha-Hydroxyethyl)thiamine diphosphate + Enzyme N6-(lipoyl)lysine <=> [Dihydrolipoyllysine-residue acetyltransferase] S-acetyldihydrolipoyllysine + Thiamin diphosphate (R03270, EC 1.2.4.1). Catalysed by pyruvate dehydrogenase E1 component: aceE.
Step 3: [Dihydrolipoyllysine-residue acetyltransferase] S-acetyldihydrolipoyllysine <=> Acetyl-CoA + Enzyme N6-(dihydrolipoyl)lysine. Acetyl-CoA + Enzyme N6-(dihydrolipoyl)lysine <=> CoA + [Dihydrolipoyllysine-residue acetyltransferase] S-acetyldihydrolipoyllysine (R02569, EC 2.3.1.12). Catalysed by pyruvate dehydrogenase E2 component (dihydrolipoyllysine-residue acetyltransferase): aceF (J9880_04040).
- Alternative to steps 1-3: Pyruvate => Acetyl-CoA. Pyruvate + CoA + NAD+ <=> Acetyl-CoA + CO2 + NADH + H+ (R00209, EC 1.2.1.104). Catalysed by pyruvate dehydrogenase E1 component: aceE; dihydrolipoyl dehydrogenase: lpdA (J9880_04035); pyruvate dehydrogenase E2 component (dihydrolipoyllysine-residue acetyltransferase): aceF. Alternatively: 2 Reduced ferredoxin + Acetyl-CoA + CO2 + 2 H+ <=> 2 Oxidized ferredoxin + Pyruvate + CoA (R01196, EC 1.2.7.1). Catalysed by pyruvate-ferredoxin/flavodoxin oxidoreductase: nifJ (J9880_19075). Alternatively: Pyruvate + CoA + Oxidized flavodoxin <=> Acetyl-CoA + CO2 + Reduced flavodoxin (R10866, EC 1.2.8.1). Catalysed by pyruvate-ferredoxin/flavodoxin oxidoreductase: nifJ.
Step 4: Enzyme N6-(dihydrolipoyl)lysine <=> Enzyme N6-(lipoyl)lysine. Enzyme N6-(dihydrolipoyl)lysine + NAD+ <=> Enzyme N6-(lipoyl)lysine + NADH + H+ (R07618, EC 1.8.1.4). Catalysed by dihydrolipoyl dehydrogenase: lpdA.

[Further reactions]
- alpha-D-Glucose <=> beta-D-Glucose (R01602, EC 5.1.3.3). Catalysed by aldose 1-epimerase: galM (J9880_01280).
- beta-D-Glucose => beta-D-Glucose 6-phosphate. ATP + beta-D-Glucose <=> ADP + beta-D-Glucose 6-phosphate (R01600, EC 2.7.1.2). Catalysed by glucokinase: glk.
- alpha-D-Glucose 6-phosphate <=> beta-D-Glucose 6-phosphate (R02739, EC 5.1.3.15, 5.3.1.9). Catalysed by glucose-6-phosphate 1-epimerase: J9880_19245; glucose-6-phosphate isomerase: pgi.
- alpha-D-Glucose 6-phosphate <=> beta-D-Fructose 6-phosphate (R02740, EC 5.3.1.9). Catalysed by glucose-6-phosphate isomerase: pgi.
- Pyruvate <=> Phosphoenolpyruvate. ATP + Pyruvate + H2O <=> AMP + Phosphoenolpyruvate + Orthophosphate (R00199, EC 2.7.9.2). Catalysed by pyruvate, water dikinase: ppsA (J9880_20900).
- Acetate => Acetyl-CoA. ATP + Acetate + CoA <=> AMP + Diphosphate + Acetyl-CoA (R00235, EC 6.2.1.1). Catalysed by acetyl-CoA synthetase: acs (J9880_09665).
- Acetaldehyde <=> Acetate. Acetaldehyde + NADP+ + H2O <=> Acetate + NADPH + H+ (R00711, EC 1.2.1.-). Catalysed by aldehyde dehydrogenase: J9880_08025.
- (S)-Lactate <=> Pyruvate. (S)-Lactate + NAD+ <=> Pyruvate + NADH + H+ (R00703, EC 1.1.1.27). Catalysed by L-lactate dehydrogenase: J9880_01965.
- Ethanol <=> Acetaldehyde. Ethanol + NADP+ <=> Acetaldehyde + NADPH + H+ (R00746, EC 1.1.1.2). Catalysed by alcohol/geraniol dehydrogenase (NADP+): J9880_10760; alcohol dehydrogenase (NADP+): J9880_18905, J9880_19740.
- Ethanol <=> Acetaldehyde. Ethanol + NAD+ <=> Acetaldehyde + NADH + H+ (R00754, EC 1.1.1.1). Catalysed by S-(hydroxymethyl)glutathione dehydrogenase / alcohol dehydrogenase: J9880_14985; acetaldehyde dehydrogenase / alcohol dehydrogenase: adhE (J9880_20180); alcohol dehydrogenase, propanol-preferring: adhP (J9880_21185); alcohol dehydrogenase: fucO (J9880_04740).
- D-Glucose 1-phosphate => alpha-D-Glucose. D-Glucose 1-phosphate + H2O <=> alpha-D-Glucose + Orthophosphate (R00947, EC 3.1.3.10). Catalysed by glucose-1-phosphatase: agp (J9880_02830); glucose-1-phosphatase: yihX (J9880_07465).
- D-Glucose 1-phosphate <=> alpha-D-Glucose 6-phosphate (R00959, EC 5.4.2.2). Catalysed by phosphoglucomutase: pgm (J9880_01555).
- D-Glucose => alpha-D-Glucose 6-phosphate. Protein N(pi)-phospho-L-histidine + D-Glucose <=> Protein histidine + alpha-D-Glucose 6-phosphate (R02738, EC 2.7.1.199). Catalysed by sugar PTS system EIIA component: crr (J9880_13330); glucose PTS system EIICB or EIICBA component: ptsG (J9880_00560); maltose/glucose PTS system EIICB component: J9880_11595, malX (J9880_18150).
- Salicin => Salicin 6-phosphate. Protein N(pi)-phospho-L-histidine + Salicin <=> Protein histidine + Salicin 6-phosphate (R04394, EC 2.7.1.-). Catalysed by beta-glucoside (arbutin/salicin/cellobiose) PTS system EIICB component: ascF (J9880_17750); sugar PTS system EIIA component: crr.
- Salicin 6-phosphate => beta-D-Glucose 6-phosphate. Salicin 6-phosphate + H2O <=> Salicyl alcohol + beta-D-Glucose 6-phosphate (R05134, EC 3.2.1.86). Catalysed by 6-phospho-beta-glucosidase: J9880_08640, J9880_22860; 6-phospho-beta-glucosidase: J9880_04990, J9880_08740, J9880_11685, ascB (J9880_16505), J9880_17755, J9880_22595, J9880_22655, J9880_24495.
- Arbutin => Arbutin 6-phosphate. Protein N(pi)-phospho-L-histidine + Arbutin <=> Protein histidine + Arbutin 6-phosphate (R05132, EC 2.7.1.-). Catalysed by beta-glucoside (arbutin/salicin/cellobiose) PTS system EIICB component: ascF; sugar PTS system EIIA component: crr.
- Arbutin 6-phosphate => beta-D-Glucose 6-phosphate. Arbutin 6-phosphate + H2O <=> Hydroquinone + beta-D-Glucose 6-phosphate (R05133, EC 3.2.1.86). Catalysed by 6-phospho-beta-glucosidase: J9880_08640, J9880_22860; 6-phospho-beta-glucosidase: J9880_04990, J9880_08740, J9880_11685, ascB, J9880_17755, J9880_22595, J9880_22655, J9880_24495.

Name of this pathway: Glycolysis / Gluconeogenesis - Rahnella victoriana
KEGG pathway rvc00010
Class: Metabolism > Carbohydrate metabolism

[Modules complete in this genome]
- Glycolysis, core module involving three-carbon compounds (M00002)
- Gluconeogenesis, oxaloacetate => fructose-6P (M00003)
- Glycolysis (Embden-Meyerhof pathway), glucose => pyruvate (M00001)
- Pyruvate oxidation, pyruvate => acetyl-CoA (M00307)
